A KEGG organism pathway
Organism: Raoultibacter timonensis (Prokaryotes > Bacteria > Actinomycetota > Raoultibacter)
Genes are placed on KEGG's reference pathway by orthology. The organism may not use every step.

## Genes
- CE91St31_24920: isocitrate dehydrogenase [K00031; EC 1.1.1.42]
- katA (CE91St31_04880): catalase [K03781; EC 1.11.1.6]

Name of this pathway: Peroxisome - Raoultibacter timonensis
KEGG pathway rts04146
Class: Cellular Processes > Transport and catabolism
